One subsystem of EMBL GEMs Streptomyces yeochonensis CN732, a genome-scale metabolic model of Streptomyces yeochonensis CN732: 3 reactions and 4 genes.
The model file names no subsystems; reactions are grouped by the subsystem or pathway that their identifiers have in BiGG, VMH, KEGG or MetaCyc, so a group may be only a fragment of its pathway.

1. Alcohol dehydrogenase  glycerol  NADP, EC 1.1.1.72
   D-Glyceraldehyde + H+ + NADPH -> Glycerol + NADP+  (cytosol)
   Genes: WP_037909182.1 or WP_037915023.1

2. Dihydroxyacetone kinase, EC 2.7.1.29
   ATP + Dihydroxyacetone -> ADP + Dihydroxyacetone phosphate + H+  (cytosol)
   Genes: WP_078901948.1

3. D-Glyceraldehyde dehydrogenase, EC 1.2.1.3
   D-Glyceraldehyde + H2O + NAD+ -> (R)-Glycerate + 2 H+ + NADH  (cytosol)
   Genes: WP_037916997.1

Genes: WP_037909182.1, WP_037915023.1, WP_078901948.1, WP_037916997.1

Subsystem: Glycerolipid metabolism